Aminobenzoate degradation - Leptospira mayottensis
KEGG pathway lmay00627
Organism: Leptospira mayottensis (Prokaryotes > Bacteria > Spirochaetota > Leptospira)
The steps and any description are KEGG's general ones. This genome's genes are matched to them by orthology.
Class: Metabolism > Xenobiotics biodegradation and metabolism

Reactions
Benzoyl phosphate => Benzoate. Benzoyl phosphate + H2O <=> Benzoate + Orthophosphate (R01421, EC 3.6.1.7). Catalysed by acylphosphatase: DPV73_03075.
Phenol => 4-Hydroxybenzoate. 4-Hydroxybenzoate <=> Phenol + CO2 (R01238, EC 4.1.1.61). Catalysed by flavin prenyltransferase: DPV73_14555; 4-hydroxybenzoate decarboxylase subunit C: DPV73_14525.
